# Multi-process regulation > circadian clock system > circadian clock regulator (TIC)

Organism: Fragaria vesca
Source: MapMan bin assignment (PLAZA 5.0)

Genes assigned to this bin (2):
- FvH4_2g23490
- FvH4_4g15230

Identifier: 27.1.7
Parent bin: Multi-process regulation > circadian clock system
